# Protein export - Candida orthopsilosis
KEGG pathway cot03060
Organism: Candida orthopsilosis (Eukaryotes > Fungi > Ascomycetes > Pichiomycetes)
Genes are placed on KEGG's reference pathway by orthology. The organism may not use every step.
Class: Genetic Information Processing > Folding, sorting and degradation

The protein export is the active transport of proteins from the cytoplasm to the exterior of the cell, or to the periplasmic compartment in Gram-negative bacteria. The sec dependent pathway is the general protein export system that transports newly synthesized proteins into or across the cell membrane. The translocation channel is formed from a conserved trimeric membrane protein complex, called the Sec61/SecY complex. The twin-arginine translocation (Tat) pathway is another protein transport system that transports folded proteins in bacteria, archaea, and chloroplasts. Many Tat systems comprise three functionally different membrane proteins, TatA, TatB, and TatC, but TatA and TatE seem to have overlapping functions, with TatA having by far the more important role.

Genes:
  CORT_0H01010: Oxa1 protein [K03217]
  CORT_0A01600: Srp54 signal recognition particle (SRP) subunit [K03106; EC 3.6.5.4]
  CORT_0B08800: Ssh1 protein [K10956]
  CORT_0C01100: Sec61 ER protein-translocation complex subunit [K10956]
  CORT_0A03030: hypothetical protein [K09481]
  CORT_0C00630: Sss1 protein [K07342]
  CORT_0B09800: Sec62 endoplasmic reticulum (ER) protein-translocation complex subunit [K12275]
  CORT_0D02310: Endoplasmic Reticulum (ER) protein-translocation complex subunit [K09540]
  CORT_0A13190: Kar2 protein [K09490; EC 5.6.1.10]
  CORT_0B03130: hypothetical protein [K03104]
  CORT_0F02960: Srp72 protein [K03108]
  CORT_0C00390: Srp68 protein [K03107]
  CORT_0A02820: Sec65 protein [K03105]
  CORT_0B02890: Srp101 protein [K13431]
  CORT_0G01950: Srp102 protein [K12272]
  CORT_0B09540: hypothetical protein [K01551; EC 7.3.2.7, 7.3.-.-]
  CORT_0F00510: Get4 protein [K23387]
  CORT_0A11740: Sgt2 small tetratricopeptide repeat (TPR)-containing protein [K16365]
  CORT_0A12780: hypothetical protein [K22384]
  CORT_0A04870: GET complex subunit [K22386]
  CORT_0B09380: hypothetical protein [K27164]
  CORT_0G01440: Pho88 H [K27165]
  CORT_0A01760: Spc3 protein [K12948; EC 3.4.-.-]
  CORT_0A00820: Sec11 protein [K13280; EC 3.4.21.89]
  CORT_0B10070: Imp1 protein [K09647; EC 3.4.21.-]
  CORT_0F00550: Imp2 protein [K09648; EC 3.4.21.-]
